Predicted complex DCUN1D5-FGFR1OP2-WNK2
Organism: Homo sapiens
Complex Portal accession: CPX-17508

Components:
DCUN1D5 (DCN1-like protein 5, UniProt Q9BTE7)
FGFR1OP2 (FGFR1 oncogene partner 2, UniProt Q9NVK5)
WNK2 (Serine/threonine-protein kinase WNK2, UniProt Q9Y3S1)

hu.MAP: huMAP3_03933.1
Evidence: machine learning method evidence used in automatic assertion (ECO:0008004)